Valine, leucine, and isoleucine metabolism in Metallosphaera sedula DSM 5348
Subsystem of KBase model GCF_000016605.1, a genome-scale metabolic model of Metallosphaera sedula DSM 5348. It holds 3 reactions and 4 genes.
The model file names no subsystems; reactions are grouped by the subsystem or pathway that their identifiers have in BiGG, VMH, KEGG or MetaCyc, so a group may be only a fragment of its pathway.

reaction | equation | compartment | EC | gene rule | PMID
rxn01480_c0: 3-Hydroxy-2-methylpropanoate:NAD+ oxidoreductase | NAD + 3-Hydroxyisobutyrate ⇌ NADH + H+ + 3-Oxo-2-methylpropanoate | cytosol | 1.1.1.31 | MSED_RS08965 or (MSED_RS02055 and MSED_RS01740 and MSED_RS07210) | -
rxn13659_c0: acyl-CoA dehydrogenase (isovaleryl-CoA) | NADH + H+ + Dimethylacryloyl-CoA → NAD + Isovaleryl-CoA | cytosol | 1.3.99.10 | - | -
rxn13022_c0: 3-isopropylmalate dehydrogenase | NAD + 2-Isopropylmalate → NADH + CO2 + 4MOP | cytosol | - | - | -

Genes: MSED_RS08965, MSED_RS02055, MSED_RS01740, MSED_RS07210